D-ribose degradation in Tropicimonas sediminicola

Class: Carbohydrate metabolism. Proteins placed by automatic annotation (unreviewed entries).

Sub-pathway: D-ribose 5-phosphate from beta-D-ribopyranose
Step 1 of 2: D-ribose pyranase (EC 5.4.99.62). Genes: rbsD (SAMN05421757_109160, A0A239LCU3)
  beta-D-ribopyranose = beta-D-ribofuranose [RHEA:25432]
Step 2 of 2: ribokinase (EC 2.7.1.15). Genes: rbsK (SAMN05421757_108176, A0A239L081), rbsK (SAMN05421757_10942, A0A239L946), rbsK (SAMN05421757_109155, A0A239LFW5)
  D-ribose + ATP = D-ribose 5-phosphate + ADP + H(+) [RHEA:13697]
